# Olfactory transduction - Crocuta crocuta (spotted hyena)
KEGG pathway ccru04740
Organism: Crocuta crocuta (spotted hyena) (Eukaryotes > Animals > Mammals > Carnivora)
Genes are placed on KEGG's reference pathway by orthology. The organism may not use every step.
Only part of this genome's gene assignments is listed here.
Class: Organismal Systems > Sensory system

Interactions and regulation (reference wiring, genes placed by orthology)
  GNAL/GNB1/GNG7 activates ADCY3.
  ADCY3 activates 3',5'-Cyclic AMP.
  3',5'-Cyclic AMP activates CNGA2/CNGB1.
  GUCY2D/144242690 [GUCY2D_E] activates 3',5'-Cyclic GMP.
  3',5'-Cyclic GMP activates PRKG1/PRKG2 and CNGA3.
  3',5'-Cyclic AMP activates PRKACA/PRKACB.
  RGS2 inhibits ADCY3.
  3',5'-Cyclic GMP activates PDE2A.
  Calcium cation activates CALML4 group (CALML4, CALM3, CALM2, CALM1, 144226929 [CALM], 144226930 [CALM], 144237282 [CALM]) by binding.
  CALML4 group inhibits CNGA2/CNGB1.
  CALML4 group activates CAMK2D group (CAMK2D, CAMK2B, CAMK2A, CAMK2G) and PDE1B/PDE1C/PDE1A.
  CAMK2D group inhibits ADCY3 by phosphorylation.

Genes
  GRK3 (144229569): beta-adrenergic-receptor kinase [K00910; EC 2.7.11.15]
  GRK2 (144237686): beta-adrenergic-receptor kinase [K00910; EC 2.7.11.15]
  CALML4 (144217103): calmodulin [K02183]
  CALM3 (144217460): calmodulin [K02183]
  CALM2 (144219222): calmodulin [K02183]
  144226929: calmodulin [K02183]
  144226930: calmodulin [K02183]
  144237282: calmodulin [K02183]
  CALM1 (144245546): calmodulin [K02183]
  PRKACA (144232647): protein kinase A [K04345; EC 2.7.11.11]
  PRKACB (144237388): protein kinase A [K04345; EC 2.7.11.11]
  ARRB2 (144217222): beta-arrestin [K04439]
  ARRB1 (144241785): beta-arrestin [K04439]
  CAMK2D (144224170): calcium/calmodulin-dependent protein kinase (CaM kinase) II [K04515; EC 2.7.11.17]
  CAMK2B (144233014): calcium/calmodulin-dependent protein kinase (CaM kinase) II [K04515; EC 2.7.11.17]
  CAMK2A (144235462): calcium/calmodulin-dependent protein kinase (CaM kinase) II [K04515; EC 2.7.11.17]
  CAMK2G (144243437): calcium/calmodulin-dependent protein kinase (CaM kinase) II [K04515; EC 2.7.11.17]
  GNB1 (144231433): guanine nucleotide-binding protein G(I)/G(S)/G(T) subunit beta-1 [K04536]
  GNG7 (144228686): guanine nucleotide-binding protein G(I)/G(S)/G(O) subunit gamma-7 [K04543]
  GNAL (144243059): guanine nucleotide-binding protein G(olf) subunit alpha [K04633]
  CNGA2 (144222085): cyclic nucleotide gated channel alpha 2 [K04949]
  CNGA3 (144219265): cyclic nucleotide gated channel alpha 3 [K04950]
  CNGB1 (144220897): cyclic nucleotide gated channel beta 1 [K04952]
  SLC8A2 (144217613): solute carrier family 8 (sodium/calcium exchanger) [K05849]
  SLC8A1 (144231694): solute carrier family 8 (sodium/calcium exchanger) [K05849]
  SLC8A3 (144234066): solute carrier family 8 (sodium/calcium exchanger) [K05849]
  PRKG1 (144224306): cGMP-dependent protein kinase 1 [K07376; EC 2.7.11.12]
  ADCY3 (144239861): adenylate cyclase 3 [K08043; EC 4.6.1.1]
  GUCY2D (144217198): guanylate cyclase 2D/E [K12321; EC 4.6.1.2]
  144242690: guanylate cyclase 2D/E [K12321; EC 4.6.1.2]
  SLC24A4 (144245541): solute carrier family 24 (sodium/potassium/calcium exchanger), member 4 [K13752]
  PDE1B (144222824): calcium/calmodulin-dependent 3',5'-cyclic nucleotide phosphodiesterase [K13755; EC 3.1.4.17]
  PDE1C (144240919): calcium/calmodulin-dependent 3',5'-cyclic nucleotide phosphodiesterase [K13755; EC 3.1.4.17]
  PDE1A (144241718): calcium/calmodulin-dependent 3',5'-cyclic nucleotide phosphodiesterase [K13755; EC 3.1.4.17]
  RGS2 (144228158): regulator of G-protein signaling 2 [K18154]
  PDE2A (144230030): cGMP-dependent 3',5'-cyclic phosphodiesterase [K18283; EC 3.1.4.17]
  PRKG2 (144240432): cGMP-dependent protein kinase 2 [K19477; EC 2.7.11.12]
